A KEGG organism pathway
Organism: Streptomyces cadmiisoli (Prokaryotes > Bacteria > Actinomycetota > Streptomyces)
The steps and any description are KEGG's general ones. This genome's genes are matched to them by orthology.

Interactions and regulation (reference wiring, genes placed by orthology):
beta-Lactam antibiotics inhibits DN051_15075 [mrcA], mrdA and DN051_27955 [ftsI].
beta-Lactam antibiotics indirectly activates DN051_14800 [oppA] group (DN051_14800 [oppA], DN051_14795 [oppB], DN051_14790 [oppC], DN051_14785 [oppD], DN051_14780 [oppF]).
beta-Lactam antibiotics activates DN051_17280 [blaR1]/DN051_33485 [blaR1].
DN051_14800 [oppA] group indirectly activates DN051_14200 [nagZ]/DN051_24760 [nagZ].

Genes:
DN051_14200: glycoside hydrolase family 3 protein [K01207; EC 3.2.1.52]
DN051_24760: glycoside hydrolase family 3 protein [K01207; EC 3.2.1.52]
DN051_14800: ABC transporter substrate-binding protein [K15580]
DN051_14795: ABC transporter permease [K15581]
DN051_14790: ABC transporter permease [K15582]
DN051_14785: methionine ABC transporter ATP-binding protein [K15583]
DN051_14780: dipeptide ABC transporter ATP-binding protein [K10823]
DN051_17280: M56 family peptidase [K02172]
DN051_33485: M56 family peptidase [K02172]
DN051_15075: penicillin-binding protein [K05366; EC 2.4.99.28, 3.4.16.4]
mrdA (DN051_25405): penicillin-binding protein 2 [K05515; EC 3.4.16.4]
DN051_27955: penicillin-binding protein 2 [K03587; EC 3.4.16.4]

Name of this pathway: beta-Lactam resistance - Streptomyces cadmiisoli
KEGG pathway scad01501
Class: Human Diseases > Drug resistance: antimicrobial
